Oxidative phosphorylation - Allomuricauda ruestringensis
KEGG pathway mrs00190
Organism: Allomuricauda ruestringensis (Prokaryotes > Bacteria > Bacteroidota > Flagellimonas)
The steps and any description are KEGG's general ones. This genome's genes are matched to them by orthology.
Class: Metabolism > Energy metabolism

[Reactions]
- Succinate + Quinone => Fumarate + Hydroquinone. Quinone + Succinate <=> Hydroquinone + Fumarate (R02164, EC 1.3.5.1). Catalysed by succinate dehydrogenase flavoprotein subunit: Murru_1445; succinate dehydrogenase iron-sulfur subunit: Murru_1443; succinate dehydrogenase cytochrome b subunit: Murru_1446.

[Other genes on the map]
- Murru_2383: NADH dehydrogenase (ubiquinone) [K03885; EC 1.6.5.9]
- Murru_1872: Protoheme IX farnesyltransferase [K02257; EC 2.5.1.141]
- Murru_1875: hypothetical protein [K02277; EC 7.1.1.9]
- Murru_1873: cytochrome c oxidase subunit III [K02276; EC 7.1.1.9]
- Murru_1874: cytochrome c oxidase subunit III [K02276; EC 7.1.1.9]
- Murru_1857: cytochrome c oxidase subunit I [K02274; EC 7.1.1.9]
- Murru_1856: cytochrome

[Modules complete in this genome]
- Cytochrome c oxidase, cbb3-type (M00156)
- Cytochrome c oxidase, prokaryotes (M00155)
- F-type ATPase, prokaryotes and chloroplasts (M00157)
